Pathway: Fatty acid biosynthesis - Streptomyces mobaraensis
KEGG pathway smob00061
Organism: Streptomyces mobaraensis (Prokaryotes > Bacteria > Actinomycetota > Streptomyces)
Genes are placed on KEGG's reference pathway by orthology. The organism may not use every step.
Only part of this genome's gene assignments is listed here.
Class: Metabolism > Lipid metabolism

Fatty acid biosynthesis, initiation (module M00082, partly present)
1. Acetyl-CoA <=> Malonyl-CoA. ATP + Acetyl-CoA + HCO3- <=> ADP + Orthophosphate + Malonyl-CoA (R00742, EC 6.4.1.2). Catalysed by acetyl-CoA/propionyl-CoA/long-chain acyl-CoA carboxylase, biotin carboxylase, biotin carboxyl carrier protein: J7W19_20320.
2. Malonyl-CoA => Malonyl-[acyl-carrier protein]. Malonyl-CoA + Acyl-carrier protein <=> CoA + Malonyl-[acyl-carrier protein] (R01626, EC 2.3.1.39). Catalysed by [acyl-carrier-protein] S-malonyltransferase: J7W19_09850, J7W19_25905, J7W19_32125.
3. From the substrate of step 1: Acetyl-CoA => Acetyl-[acyl-carrier protein]. Reaction R01624.
4. Acetyl-[acyl-carrier protein] + Malonyl-[acyl-carrier protein] => Acetoacetyl-[acp]. Acetyl-[acyl-carrier protein] + Malonyl-[acyl-carrier protein] <=> Acetoacetyl-[acp] + CO2 + Acyl-carrier protein (R04355, EC 2.3.1.179). Catalysed by 3-oxoacyl-[acyl-carrier-protein] synthase II: J7W19_02375, J7W19_02380, J7W19_05565, fabF (J7W19_09865), J7W19_25935, J7W19_28575.
- Alternative to steps 3-4: Acetyl-CoA + Malonyl-[acyl-carrier protein] => Acetoacetyl-[acp]. Acetyl-CoA + Malonyl-[acyl-carrier protein] <=> Acetoacetyl-[acp] + CoA + CO2 (R10707, EC 2.3.1.180). Catalysed by 3-oxoacyl-[acyl-carrier-protein] synthase III: J7W19_00160, J7W19_06205, J7W19_09855, J7W19_21755.

Further reactions
- Acetoacetyl-[acp] <=> (3R)-3-Hydroxybutanoyl-[acyl-carrier protein]. (3R)-3-Hydroxybutanoyl-[acyl-carrier protein] + NADP+ <=> Acetoacetyl-[acp] + NADPH + H+ (R04533, EC 1.1.1.100). Catalysed by 3-oxoacyl-[acyl-carrier protein] reductase: fabG (J7W19_02400), fabG (J7W19_04035), J7W19_06310, fabG (J7W19_06965), J7W19_07045, J7W19_21260, J7W19_25910, J7W19_30880.
- (3R)-3-Hydroxybutanoyl-[acyl-carrier protein] <=> But-2-enoyl-[acyl-carrier protein]. (3R)-3-Hydroxybutanoyl-[acyl-carrier protein] <=> But-2-enoyl-[acyl-carrier protein] + H2O (R04428, EC 4.2.1.59). Catalysed by 3-hydroxyacyl-[acyl-carrier-protein] dehydratase: fabZ (J7W19_25920).
- Butyryl-[acp] + Malonyl-[acyl-carrier protein] => 3-Oxohexanoyl-[acp]. Butyryl-[acp] + Malonyl-[acyl-carrier protein] <=> 3-Oxohexanoyl-[acp] + CO2 + Acyl-carrier protein (R04952, EC 2.3.1.179). Catalysed by 3-oxoacyl-[acyl-carrier-protein] synthase II: J7W19_02375, J7W19_02380, J7W19_05565, fabF, J7W19_25935, J7W19_28575.
- 3-Oxohexanoyl-[acp] <=> (3R)-3-Hydroxyhexanoyl-[acyl-carrier protein]. (3R)-3-Hydroxyhexanoyl-[acyl-carrier protein] + NADP+ <=> 3-Oxohexanoyl-[acp] + NADPH + H+ (R04953, EC 1.1.1.100). Catalysed by 3-oxoacyl-[acyl-carrier protein] reductase: fabG, J7W19_06310, J7W19_07045, J7W19_21260, J7W19_25910, J7W19_30880.
- (3R)-3-Hydroxyhexanoyl-[acyl-carrier protein] <=> trans-Hex-2-enoyl-[acp]. (3R)-3-Hydroxyhexanoyl-[acyl-carrier protein] <=> trans-Hex-2-enoyl-[acp] + H2O (R04954, EC 4.2.1.59). Catalysed by 3-hydroxyacyl-[acyl-carrier-protein] dehydratase: fabZ.
- Hexanoyl-[acp] + Malonyl-[acyl-carrier protein] => 3-Oxooctanoyl-[acp]. Hexanoyl-[acp] + Malonyl-[acyl-carrier protein] <=> 3-Oxooctanoyl-[acp] + CO2 + Acyl-carrier protein (R04957, EC 2.3.1.179). Catalysed by 3-oxoacyl-[acyl-carrier-protein] synthase II: J7W19_02375, J7W19_02380, J7W19_05565, fabF, J7W19_25935, J7W19_28575.
- 3-Oxooctanoyl-[acp] <=> (3R)-3-Hydroxyoctanoyl-[acyl-carrier protein]. (3R)-3-Hydroxyoctanoyl-[acyl-carrier protein] + NADP+ <=> 3-Oxooctanoyl-[acp] + NADPH + H+ (R04536, EC 1.1.1.100). Catalysed by 3-oxoacyl-[acyl-carrier protein] reductase: fabG, J7W19_06310, J7W19_07045, J7W19_21260, J7W19_25910, J7W19_30880.
- (3R)-3-Hydroxyoctanoyl-[acyl-carrier protein] <=> trans-Oct-2-enoyl-[acp]. (3R)-3-Hydroxyoctanoyl-[acyl-carrier protein] <=> trans-Oct-2-enoyl-[acp] + H2O (R04537, EC 4.2.1.59). Catalysed by 3-hydroxyacyl-[acyl-carrier-protein] dehydratase: fabZ.
- Octanoyl-[acp] + Malonyl-[acyl-carrier protein] => 3-Oxodecanoyl-[acp]. Octanoyl-[acp] + Malonyl-[acyl-carrier protein] <=> 3-Oxodecanoyl-[acp] + CO2 + Acyl-carrier protein (R04960, EC 2.3.1.179). Catalysed by 3-oxoacyl-[acyl-carrier-protein] synthase II: J7W19_02375, J7W19_02380, J7W19_05565, fabF, J7W19_25935, J7W19_28575.
- 3-Oxodecanoyl-[acp] <=> (3R)-3-Hydroxydecanoyl-[acyl-carrier protein]. (3R)-3-Hydroxydecanoyl-[acyl-carrier protein] + NADP+ <=> 3-Oxodecanoyl-[acp] + NADPH (R04534, EC 1.1.1.100). Catalysed by 3-oxoacyl-[acyl-carrier protein] reductase: fabG, J7W19_06310, J7W19_07045, J7W19_21260, J7W19_25910, J7W19_30880.
- (3R)-3-Hydroxydecanoyl-[acyl-carrier protein] <=> trans-Dec-2-enoyl-[acp]. (3R)-3-Hydroxydecanoyl-[acyl-carrier protein] <=> trans-Dec-2-enoyl-[acp] + H2O (R04535, EC 4.2.1.59). Catalysed by 3-hydroxyacyl-[acyl-carrier-protein] dehydratase: fabZ.
- Decanoyl-[acp] + Malonyl-[acyl-carrier protein] => 3-Oxododecanoyl-[acp]. Decanoyl-[acp] + Malonyl-[acyl-carrier protein] <=> 3-Oxododecanoyl-[acp] + CO2 + Acyl-carrier protein (R04963, EC 2.3.1.179). Catalysed by 3-oxoacyl-[acyl-carrier-protein] synthase II: J7W19_02375, J7W19_02380, J7W19_05565, fabF, J7W19_25935, J7W19_28575.
- 3-Oxododecanoyl-[acp] <=> (3R)-3-Hydroxydodecanoyl-[acyl-carrier protein]. (3R)-3-Hydroxydodecanoyl-[acyl-carrier protein] + NADP+ <=> 3-Oxododecanoyl-[acp] + NADPH + H+ (R04964, EC 1.1.1.100). Catalysed by 3-oxoacyl-[acyl-carrier protein] reductase: fabG, J7W19_06310, J7W19_07045, J7W19_21260, J7W19_25910, J7W19_30880.
- (3R)-3-Hydroxydodecanoyl-[acyl-carrier protein] <=> trans-Dodec-2-enoyl-[acp]. (3R)-3-Hydroxydodecanoyl-[acyl-carrier protein] <=> trans-Dodec-2-enoyl-[acp] + H2O (R04965, EC 4.2.1.59). Catalysed by 3-hydroxyacyl-[acyl-carrier-protein] dehydratase: fabZ.
- Dodecanoyl-[acyl-carrier protein] + Malonyl-[acyl-carrier protein] => 3-Oxotetradecanoyl-[acp]. Dodecanoyl-[acyl-carrier protein] + Malonyl-[acyl-carrier protein] <=> 3-Oxotetradecanoyl-[acp] + CO2 + Acyl-carrier protein (R04726, EC 2.3.1.179). Catalysed by 3-oxoacyl-[acyl-carrier-protein] synthase II: J7W19_02375, J7W19_02380, J7W19_05565, fabF, J7W19_25935, J7W19_28575.
- 3-Oxotetradecanoyl-[acp] <=> (3R)-3-Hydroxytetradecanoyl-[acyl-carrier protein]. (3R)-3-Hydroxytetradecanoyl-[acyl-carrier protein] + NADP+ <=> 3-Oxotetradecanoyl-[acp] + NADPH + H+ (R04566, EC 1.1.1.100). Catalysed by 3-oxoacyl-[acyl-carrier protein] reductase: fabG, J7W19_06310, J7W19_07045, J7W19_21260, J7W19_25910, J7W19_30880.
- (3R)-3-Hydroxytetradecanoyl-[acyl-carrier protein] <=> trans-Tetradec-2-enoyl-[acp]. (3R)-3-Hydroxytetradecanoyl-[acyl-carrier protein] <=> trans-Tetradec-2-enoyl-[acp] + H2O (R04568, EC 4.2.1.59). Catalysed by 3-hydroxyacyl-[acyl-carrier-protein] dehydratase: fabZ.
- Tetradecanoyl-[acp] + Malonyl-[acyl-carrier protein] => 3-Oxohexadecanoyl-[acp]. Tetradecanoyl-[acp] + Malonyl-[acyl-carrier protein] <=> 3-Oxohexadecanoyl-[acp] + CO2 + Acyl-carrier protein (R04968, EC 2.3.1.179). Catalysed by 3-oxoacyl-[acyl-carrier-protein] synthase II: J7W19_02375, J7W19_02380, J7W19_05565, fabF, J7W19_25935, J7W19_28575.
- 3-Oxohexadecanoyl-[acp] <=> (3R)-3-Hydroxypalmitoyl-[acyl-carrier protein]. (3R)-3-Hydroxypalmitoyl-[acyl-carrier protein] + NADP+ <=> 3-Oxohexadecanoyl-[acp] + NADPH + H+ (R04543, EC 1.1.1.100). Catalysed by 3-oxoacyl-[acyl-carrier protein] reductase: fabG, J7W19_06310, J7W19_07045, J7W19_21260, J7W19_25910, J7W19_30880.
- (3R)-3-Hydroxypalmitoyl-[acyl-carrier protein] <=> trans-Hexadec-2-enoyl-[acp]. (3R)-3-Hydroxypalmitoyl-[acyl-carrier protein] <=> trans-Hexadec-2-enoyl-[acp] + H2O (R04544, EC 4.2.1.59). Catalysed by 3-hydroxyacyl-[acyl-carrier-protein] dehydratase: fabZ.
- Hexadecanoic acid => Palmitoyl-CoA. ATP + Hexadecanoic acid + CoA <=> AMP + Palmitoyl-CoA + Diphosphate (R01280, EC 6.2.1.3). Catalysed by long-chain-fatty-acid---CoA ligase: J7W19_08415, J7W19_10375, J7W19_12590, J7W19_14485, J7W19_26910.
- Acyl-[acyl-carrier protein] + Malonyl-[acyl-carrier protein] => 3-Oxoacyl-[acyl-carrier protein]. Acyl-[acyl-carrier protein] + Malonyl-[acyl-carrier protein] <=> 3-Oxoacyl-[acyl-carrier protein] + CO2 + Acyl-carrier protein (R02768, EC 2.3.1.179). Catalysed by 3-oxoacyl-[acyl-carrier-protein] synthase II: J7W19_02375, J7W19_02380, J7W19_05565, fabF, J7W19_25935, J7W19_28575.
- 3-Oxoacyl-[acyl-carrier protein] <=> (3R)-3-Hydroxyacyl-[acyl-carrier protein]. (3R)-3-Hydroxyacyl-[acyl-carrier protein] + NADP+ <=> 3-Oxoacyl-[acyl-carrier protein] + NADPH + H+ (R02767, EC 1.1.1.100). Catalysed by 3-oxoacyl-[acyl-carrier protein] reductase: fabG, J7W19_06310, J7W19_07045, J7W19_21260, J7W19_25910, J7W19_30880.
- (3R)-3-Hydroxyacyl-[acyl-carrier protein] <=> trans-2,3-Dehydroacyl-[acyl-carrier protein]. (3R)-3-Hydroxyacyl-[acyl-carrier protein] <=> trans-2,3-Dehydroacyl-[acyl-carrier protein] + H2O (R10208, EC 4.2.1.59). Catalysed by 3-hydroxyacyl-[acyl-carrier-protein] dehydratase: fabZ.
- Hexadecanoyl-[acp] + Malonyl-[acyl-carrier protein] => 3-Oxostearoyl-[acp]. Hexadecanoyl-[acp] + Malonyl-[acyl-carrier protein] <=> 3-Oxostearoyl-[acp] + Acyl-carrier protein + CO2 (R07762, EC 2.3.1.179). Catalysed by 3-oxoacyl-[acyl-carrier-protein] synthase II: J7W19_02375, J7W19_02380, J7W19_05565, fabF, J7W19_25935, J7W19_28575.
- 3-Oxostearoyl-[acp] <=> (3R)-3-Hydroxyoctadecanoyl-[acyl-carrier protein]. 3-Oxostearoyl-[acp] + NADPH + H+ <=> (3R)-3-Hydroxyoctadecanoyl-[acyl-carrier protein] + NADP+ (R07763, EC 1.1.1.100). Catalysed by 3-oxoacyl-[acyl-carrier protein] reductase: fabG, J7W19_06310, J7W19_07045, J7W19_21260, J7W19_25910, J7W19_30880.
- (3R)-3-Hydroxyoctadecanoyl-[acyl-carrier protein] <=> (2E)-Octadecenoyl-[acp]. (3R)-3-Hydroxyoctadecanoyl-[acyl-carrier protein] <=> (2E)-Octadecenoyl-[acp] + H2O (R07764, EC 2.3.1.-, 4.2.1.-). Catalysed by 3-hydroxyacyl-[acyl-carrier-protein] dehydratase: fabZ.
- Octadecanoyl-[acyl-carrier protein] => Oleoyl-[acyl-carrier protein]. Octadecanoyl-[acyl-carrier protein] + 2 Reduced ferredoxin + Oxygen + 2 H+ <=> Oleoyl-[acyl-carrier protein] + 2 Oxidized ferredoxin + 2 H2O (R03370, EC 1.14.19.2). Catalysed by acyl-[acyl-carrier protein] desaturase: J7W19_26725.
- Hexadecanoyl-[acp] => Hexadecenoyl-[acyl-carrier protein]. Hexadecanoyl-[acp] + 2 Reduced ferredoxin + Oxygen + 2 H+ <=> Hexadecenoyl-[acyl-carrier protein] + 2 Oxidized ferredoxin + 2 H2O (R08161, EC 1.14.19.2). Catalysed by acyl-[acyl-carrier protein] desaturase: J7W19_26725.
- Long-chain fatty acid => Long-chain acyl-CoA. ATP + Long-chain fatty acid + CoA <=> AMP + Diphosphate + Long-chain acyl-CoA (R00390, EC 6.2.1.3). Catalysed by long-chain-fatty-acid---CoA ligase: J7W19_08415, J7W19_10375, J7W19_12590, J7W19_14485, J7W19_26910.

Modules complete in this genome
- beta-Oxidation, acyl-CoA synthesis (M00086)
